Ligand: Q5QLZ2
Organism: Oryza sativa Japonica Group

Receptors in cell-cell communication lists:
- GLU1 (Endoglucanase 9): listed by PlantPhoneDB; from orthologs